Pathway: Glycosphingolipid biosynthesis - globo and isoglobo series - Halyomorpha halys (brown marmorated stink bug)
KEGG pathway hhal00603
Organism: Halyomorpha halys (brown marmorated stink bug) (Eukaryotes > Animals > Insects > other Insecta)
Projected from a reference pathway through KEGG orthologs, so not all of it need apply to this organism.
Class: Metabolism > Glycan biosynthesis and metabolism

## Reactions
Lactosylceramide => Globotriaosylceramide. UDP-D-galactose + Lactosylceramide <=> UDP + Globotriaosylceramide (R05960, EC 2.4.1.228). Catalysed by lactosylceramide 4-alpha-galactosyltransferase: 106685363, 106687390.
Globoside => Globotriaosylceramide. H2O + Globoside <=> N-Acetyl-D-galactosamine + Globotriaosylceramide (R05963, EC 3.2.1.52). Catalysed by hexosaminidase: 106677711, Hexo1 (106684806), 106688309.
Forssman antigen => Globoside. H2O + Forssman antigen <=> N-Acetyl-D-galactosamine + Globoside (R05966, EC 3.2.1.49). Catalysed by alpha-N-acetylgalactosaminidase: 106686038.
Globoside => IV4-alpha-Gal-Gb4Cer. UDP-D-galactose + Globoside <=> UDP + IV4-alpha-Gal-Gb4Cer (R11376, EC 2.4.1.228). Catalysed by lactosylceramide 4-alpha-galactosyltransferase: 106685363, 106687390.
NORint => NOR2 antigen. UDP-D-galactose + NORint <=> UDP + NOR2 antigen (R11377, EC 2.4.1.228). Catalysed by lactosylceramide 4-alpha-galactosyltransferase: 106685363, 106687390.
